CTP biosynthesis via salvage pathway in Enterococcus termitis

Class: Pyrimidine metabolism. Proteins placed by automatic annotation (unreviewed entries).

Sub-pathway: CTP from cytidine
Step 1 of 3: uridine/cytidine kinase (EC 2.7.1.48). Genes: udk (BCR25_10355, A0A1E5GBC6)
  cytidine + ATP = CMP + ADP + H(+) [RHEA:24674]
  uridine + ATP = UMP + ADP + H(+) [RHEA:16825]
